# DNA damage response > DNA-protein crosslink (DPC) repair > tyrosyl-DNA phosphodiesterase (TDP1)

Organism: Capsicum annuum
Source: MapMan bin assignment (PLAZA 5.0)

Genes assigned to this bin (1):
- CAN.G404.6

Identifier: 14.10.1
Parent bin: DNA damage response > DNA-protein crosslink (DPC) repair
